# Peroxisome - Ferruginibacter lapsinanis
KEGG pathway flp04146
Organism: Ferruginibacter lapsinanis (Prokaryotes > Bacteria > Bacteroidota > Ferruginibacter)
The steps and any description are KEGG's general ones. This genome's genes are matched to them by orthology.
Only part of this genome's gene assignments is listed here.
Class: Cellular Processes > Transport and catabolism

Peroxisomes are essential organelles that play a key role in redox signalling and lipid homeostasis. They contribute to many crucial metabolic processes such as fatty acid oxidation, biosynthesis of ether lipids and free radical detoxification. The biogenesis of peroxisomes starts with the early peroxins PEX3, PEX16 and PEX19 and proceeds via several steps. The import of membrane proteins into peroxisomes needs PEX19 for recognition, targeting and insertion via docking at PEX3. Matrix proteins in the cytosol are recognized by peroxisomal targeting signals (PTS) and transported to the docking complex at the peroxisomal membrane. Peroxisomes' deficiencies lead to severe and often fatal inherited peroxisomal disorders (PD). PDs are usually classified in two groups. The first group is disorders of peroxisome biogenesis which include Zellweger syndrome, and the second group is single peroxisomal enzyme deficiencies.

Genes:
* LK994_06995: isocitrate dehydrogenase (NADP(+)) [K00031; EC 1.1.1.42]
* LK994_09685: hydroxymethylglutaryl-CoA lyase [K01640; EC 4.1.3.4]
* LK994_06120: long-chain fatty acid--CoA ligase [K01897; EC 6.2.1.3]
* LK994_01565: superoxide dismutase [K04564; EC 1.15.1.1]
* LK994_05915: superoxide dismutase [K04564; EC 1.15.1.1]
